Reactions with no subsystem in Frateuria terrea CGMCC 1 7053
Subsystem of EMBL GEMs Frateuria terrea CGMCC 1 7053, a genome-scale metabolic model of Frateuria terrea CGMCC 1 7053. It holds 19 reactions and 10 genes.

1. Cystathionine b synthase
   L-Homocysteine + L-Serine → H2O + L Cystathionine  (cytosol)

2. Cystathionine g lyase
   H2O + L Cystathionine → 2-Oxobutanoate + L-Cysteine + Ammonium  (cytosol)
   Genes: WP_091339495.1

3. SCYSSL
   2 Reduced glutathione + S-Sulfo-L-cysteine ⇌ L-Cysteine + Oxidized glutathione + H+ + Sulfite  (cytosol)

4. Biomass reaction
   0.000215957 10-Formyltetrahydrofolate + 0.497466 L-Alanine + 0.000215957 S-Adenosyl-L-methionine + 0.286451 L-Arginine + 0.233442 L-Asparagine + 0.233442 L-Aspartate + 52.4155 ATP + 0.00504062 Calcium + 0.00504062 Chloride + 0.000557809 Coenzyme A + 9.68419e-05 Co2+ + 0.129292 CTP + 0.000686609 Cu2+ + 0.0886878 L-Cysteine + 0.0253397 DATP + 0.0261638 DCTP + 0.0261638 DGTP + 0.0253397 DTTP + 0.000215957 Flavin adenine dinucleotide oxidized + 0.00650293 Fe2+ + 0.00756142 Fe3+ + 0.254849 L-Glutamine + 0.254849 L-Glutamate + 0.59329 Glycine + 0.208303 GTP + 47.0666 H2O + 0.0917461 L-Histidine + 0.281354 L-Isoleucine + 0.189029 Potassium + 0.436303 L-Leucine + 0.332324 L-Lysine + 0.148832 L-Methionine + 0.00840103 Magnesium + 0.000215957 5,10-Methylenetetrahydrofolate + 0.000669178 Mn2+ + 9.68419e-05 Menaquinol 8 + 0.00177318 Nicotinamide adenine dinucleotide + 0.000432883 Nicotinamide adenine dinucleotide phosphate + 0.179414 L-Phenylalanine + 0.214074 L-Proline + 0.000215957 Pyridoxal 5'-phosphate + 0.000215957 Riboflavin + 0.208977 L-Serine + 0.004201 Sulfate + 0.000215957 5,6,7,8-Tetrahydrofolate + 0.000215957 Thiamine diphosphate + 0.245675 L-Threonine + 0.0550478 L-Tryptophan + 0.133541 L-Tyrosine + 0.0968419 Undecaprenyl-diphospho-N-acetylmuramoyl-(N-acetylglucosamine)-L-ala-D-glu-meso-2,6-diaminopimeloyl-D-ala-D-ala + 0.139553 UTP + 0.409798 L-Valine + 0.000330231 Zinc → 52.2462 ADP + 52.2462 H+ + 52.242 Phosphate + 0.749462 Diphosphate  (cytosol)

5. 3 hydroxyacyl CoA dehydratase  3 hydroxydodecanoyl CoA
   (S)-3-Hydroxydodecanoyl-CoA ⇌ H2O + Trans Dodec 2 enoyl CoA  (cytosol)

6. NAD(P)H-flavin oxidoreductase, EC 1.5.1.39
   Reduced FMN + Nicotinamide adenine dinucleotide phosphate → FMN + H+ + Nicotinamide adenine dinucleotide phosphate - reduced  (cytosol)
   Genes: WP_091336688.1

7. Glutaredoxin reductase, EC 1.8.4.2
   Glutaredoxin (oxidized) + 2 Reduced glutathione → Glutaredoxin (reduced) + Oxidized glutathione  (cytosol)
   Genes: WP_091333068.1 or WP_091337303.1

8. Glutathione peroxidase
   Oxidized glutathione + 2 H2O ⇌ 2 Reduced glutathione + Hydrogen peroxide  (extracellular space)
   Genes: WP_091333789.1

9. 3 hydroxyacyl CoA dehydrogenase  acetoacetyl CoA
   Acetoacetyl-CoA + H+ + Nicotinamide adenine dinucleotide - reduced ⇌ Nicotinamide adenine dinucleotide + S 3 Hydroxybutyryl CoA  (cytosol)
   Genes: WP_091335928.1

10. 3 hydroxyacyl CoA dehydratase  3 hydroxybutanoyl CoA
   S 3 Hydroxybutyryl CoA ⇌ Crotonoyl-CoA + H2O  (cytosol)

11. Acetohydroxy acid isomeroreductase, EC 1.1.1.86
   (S)-2-Acetolactate + H+ + Nicotinamide adenine dinucleotide phosphate - reduced → (R)-2,3-Dihydroxy-3-methylbutanoate + Nicotinamide adenine dinucleotide phosphate  (cytosol)
   Genes: WP_091338271.1

12. 3-ketoacyl-CoA thiolase, EC 2.3.1.9
   3-Oxohexanoyl-CoA + Coenzyme A → Acetyl-CoA + Butanoyl-CoA  (cytosol)
   Genes: WP_091333608.1 or WP_091335517.1

13. Hydroxymethylglutaryl CoA synthase (ir), EC 2.3.3.10
   Acetoacetyl-CoA + Acetyl-CoA + H2O → Coenzyme A + H+ + Hydroxymethylglutaryl CoA  (cytosol)

14. 3-ketoacyl-CoA thiolase, EC 2.3.1.9
   3-Oxooctanoyl-CoA + Coenzyme A → Acetyl-CoA + Hexanoyl-CoA (n-C6:0CoA)  (cytosol)
   Genes: WP_091335517.1

15. 3-ketoacyl-CoA thiolase, EC 2.3.1.9
   3-Oxodecanoyl-CoA + Coenzyme A → Acetyl-CoA + Octanoyl-CoA (n-C8:0CoA)  (cytosol)
   Genes: WP_091335517.1

16. 3-ketoacyl-CoA thiolase, EC 2.3.1.9
   3-Oxododecanoyl-CoA + Coenzyme A → Acetyl-CoA + Decanoyl-CoA (n-C10:0CoA)  (cytosol)
   Genes: WP_091335517.1

17. 3-ketoacyl-CoA thiolase, EC 2.3.1.9
   3-Oxotetradecanoyl-CoA + Coenzyme A → Acetyl-CoA + Dodecanoyl-CoA (n-C12:0CoA)  (cytosol)
   Genes: WP_091335517.1

18. 3-ketoacyl-CoA thiolase, EC 2.3.1.9
   3-Oxohexadecanoyl-CoA + Coenzyme A → Acetyl-CoA + Tetradecanoyl-CoA (n-C14:0CoA)  (cytosol)
   Genes: WP_091335517.1

19. Succinyldiaminopimelate transaminase, EC 2.6.1.17
   L-Glutamate + N-Succinyl-2-L-amino-6-oxoheptanedioate → 2-Oxoglutarate + N-Succinyl-LL-2,6-diaminoheptanedioate  (cytosol)
   Genes: WP_091337526.1

Genes: WP_091339495.1, WP_091336688.1, WP_091333068.1, WP_091337303.1, WP_091333789.1, WP_091335928.1, WP_091338271.1, WP_091333608.1, WP_091335517.1, WP_091337526.1